Riboflavin metabolism in Xenopus tropicalis
Subsystem of Path2Models BMID000000141255, a genome-scale metabolic model of Xenopus tropicalis. It holds 7 reactions and 11 genes.
The model assigns no subsystems; reactions are grouped by the KEGG pathway of their KEGG reaction, so a group may be only a fragment of its pathway. Arrows are two-way because the pipeline did not curate directions.

- 2 H2O + 2 1,4-benzoquinone <=> 2 hydroquinone + dioxygen in the intracellular. Hydroquinone:oxygen oxidoreductase (EC 1.14.18.1), encoded by tyr.
- H2O + FAD <=> 2 H(+) + AMP + flavin mononucleotide in the intracellular. FAD nucleotidohydrolase (EC 3.6.1.18, 3.6.1.9), encoded by enpp1 or enpp3.
- H(+) + ATP + flavin mononucleotide <=> diphosphate(3-) + FAD in the intracellular. ATP:FMN adenylyltransferase (EC 2.7.7.2), encoded by 100492094.
- H2O + flavin mononucleotide <=> riboflavin + phosphate in the intracellular. riboflavin-5-phosphate phosphohydrolase (acid optimum) (EC 3.1.3.-, 3.1.3.2), encoded by acp4 or acp1 or acp5 or acp2 or acp6.
- H(+) + flavin mononucleotide + ADP <=> riboflavin + ATP in the intracellular. ATP:riboflavin 5'-phosphotransferase (EC 2.7.1.26), encoded by rfk.
- H(+) + CDP + flavin mononucleotide <=> riboflavin + CTP(3-) in the intracellular. CTP:riboflavin 5'-phosphotransferase (EC 2.7.1.161), encoded by rfk.
- 2 H(+) + NADPH + FAD <=> H(+) + FADH2 + NADP(+) in the intracellular. FADH2:NADP+ oxidoreductase (EC 1.5.1.30, 1.5.1.45), encoded by blvrb.